Glycine, serine, alanine, and threonine metabolism in Gemmobacter nectariphilus DSM 15620
Subsystem of EMBL GEMs Gemmobacter nectariphilus DSM 15620, a genome-scale metabolic model of Gemmobacter nectariphilus DSM 15620. It holds 3 reactions and 3 genes.
The model file names no subsystems; reactions are grouped by the subsystem or pathway that their identifiers have in BiGG, VMH, KEGG or MetaCyc, so a group may be only a fragment of its pathway.

reaction | equation | compartment | EC | gene rule | PMID
HSDx | L-Homoserine + NAD+ ⇌ L-Aspartate 4-semialdehyde + H+ + NADH | cytosol | 1.1.1.3 | WP_028029827.1 | -
L-allo-Threonine Aldolase | L-Allo-threonine → Acetaldehyde + Glycine | cytosol | 4.1.2.5 | WP_028028778.1 or WP_028031652.1 | -
Threonine aldolase | L-Threonine → Acetaldehyde + Glycine | cytosol | 4.1.2.5 | WP_028028778.1 or WP_028031652.1 | -

Genes: WP_028029827.1, WP_028028778.1, WP_028031652.1